EMBL GEMs Alkalibacterium gilvum DSM 25751: Cofactor and Prosthetic Group Biosynthesis
Organism: Alkalibacterium gilvum DSM 25751
61 reactions and 40 genes.
The model file names no subsystems; reactions are grouped by the subsystem or pathway that their identifiers have in BiGG, VMH, KEGG or MetaCyc, so a group may be only a fragment of its pathway.

reaction | equation | compartment | EC | gene rule | PMID
4-amino-4-deoxychorismate synthase | Chorismate + L-Glutamine => 4-amino-4-deoxychorismate + L-Glutamate | cytosol | 2.6.1.85 | - | -
4-aminobenzoate synthase | 4-amino-4-deoxychorismate => 4-Aminobenzoate + H+ + Pyruvate | cytosol | 4.1.3.38 | WP_091635507.1 | -
Dihydrofolate synthase | ATP + Dihydropteroate + L-Glutamate => ADP + 7,8-Dihydrofolate + H+ + Phosphate | cytosol | 6.3.2.17 | WP_091635211.1 | -
Dihydrofolate reductase | 7,8-Dihydrofolate + H+ + NADPH <=> NADP+ + 5,6,7,8-Tetrahydrofolate | cytosol | 1.5.1.3 | WP_091631974.1 | -
Biotin synthase | Dethiobiotin + 2 Sulfur <=> Biotin + Hydrogen sulfide | cytosol | 2.8.1.6 | - | -
Glutathione oxidoreductase | Oxidized glutathione + H+ + NADPH <=> 2 Reduced glutathione + NADP+ | cytosol | 1.8.1.7 | WP_091631778.1 or WP_091634018.1 | -
GTP cyclohydrolase I | GTP + H2O => 2-Amino-4-hydroxy-6-(erythro-1,2,3-trihydroxypropyl)dihydropteridine triphosphate + Formate + H+ | cytosol | 3.5.4.16 | - | -
Dihydroneopterin triphosphate pyrophosphatase | 2-Amino-4-hydroxy-6-(erythro-1,2,3-trihydroxypropyl)dihydropteridine triphosphate + H2O => Dihydroneopterin monophosphate + H+ + Diphosphate | cytosol | 3.6.1.67 | WP_091631713.1 or WP_091635281.1 | -
Dihydroneopterin monophosphate dephosphorylase | Dihydroneopterin monophosphate + H2O => Dihydroneopterin + Phosphate | cytosol | 3.6.1.- | WP_091631713.1 | -
GTP diphosphokinase | ATP + GTP => AMP + Guanosine 3'-diphosphate 5'-triphosphate + H+ | cytosol | 2.7.6.5 | WP_091631887.1 or WP_091634703.1 | -
Guanosine 3'-diphosphate 5'-triphosphate 3'-diphosphatase | Guanosine 3'-diphosphate 5'-triphosphate + H2O => GTP + Diphosphate | cytosol | 3.1.7.2 | - | -
Hydroxyethylthiazole kinase | 4-Methyl-5-(2-hydroxyethyl)-thiazole + ATP => 4-Methyl-5-(2-phosphoethyl)-thiazole + ADP + H+ | cytosol | 2.7.1.50 | WP_091636172.1 | -
Thiamine-phosphate diphosphorylase | 2-Methyl-4-amino-5-hydroxymethylpyrimidine diphosphate + 4-Methyl-5-(2-phosphoethyl)-thiazole + H+ => Diphosphate + Thiamin monophosphate | cytosol | 2.5.1.3 | WP_091636169.1 or WP_091636217.1 | -
Thiamine-phosphate kinase | ATP + Thiamin monophosphate => ADP + Thiamine diphosphate | cytosol | 2.7.4.16 | - | -
Acidphosphatase | 2 H2O + Thiamine diphosphate => H+ + 2 Phosphate + Thiamin | cytosol | 3.1.3.2 | - | -
Hydroxymethylpyrimidine kinase (ATP) | 4-Amino-5-hydroxymethyl-2-methylpyrimidine + ATP => 4-Amino-2-methyl-5-phosphomethylpyrimidine + ADP + H+ | cytosol | 2.7.1.49 | WP_091635664.1 or WP_091636169.1 | -
Phosphomethylpyrimidine kinase | 4-Amino-2-methyl-5-phosphomethylpyrimidine + ATP => 2-Methyl-4-amino-5-hydroxymethylpyrimidine diphosphate + ADP | cytosol | 2.7.4.7 | WP_091635664.1 or WP_091636169.1 | -
2-Methyl-4-amino-5-hydroxymethylpyrimidine diphosphatase | 2-Methyl-4-amino-5-hydroxymethylpyrimidine diphosphate + H2O => 4-Amino-2-methyl-5-phosphomethylpyrimidine + H+ + Phosphate | cytosol | - | WP_091633438.1 or WP_091634218.1 | -
Isopentenyl-diphosphate D-isomerase | Isopentenyl diphosphate <=> Dimethylallyl diphosphate | cytosol | 5.3.3.2 | WP_091635636.1 | -
Dimethylallyltranstransferase | Dimethylallyl diphosphate + Isopentenyl diphosphate => Geranyl diphosphate + Diphosphate | cytosol | 2.5.1.1 | WP_091632265.1 | -
Geranyltranstransferase | Geranyl diphosphate + Isopentenyl diphosphate => Farnesyl diphosphate + Diphosphate | cytosol | 2.5.1.10 | WP_091632123.1 or WP_091632265.1 or WP_091633117.1 | -
Octaprenyl pyrophosphate synthase | Farnesyl diphosphate + 5 Isopentenyl diphosphate => All-trans-Octaprenyl diphosphate + 5 Diphosphate | cytosol | 2.5.1.90 | - | -
1,4-dihydroxy-2-naphthoate octaprenyltransferase | 1,4-Dihydroxy-2-naphthoate + All-trans-Octaprenyl diphosphate => 2-Demethylmenaquinone 8 + CO2 + H+ + Diphosphate | cytosol | - | WP_091636112.1 | -
S-adenosylmethione:2-demethylmenaquinone methyltransferase | 2-Demethylmenaquinone 8 + S-Adenosyl-L-methionine => S-Adenosyl-L-homocysteine + H+ + Menaquinone 8 | cytosol | - | WP_091632294.1 | -
Undecaprenyl diphosphate synthase | Farnesyl diphosphate + 8 Isopentenyl diphosphate => 8 Diphosphate + Undecaprenyl diphosphate | cytosol | 2.5.1, 2.5.1.31, 2.5.1. | WP_091633117.1 | -
Lipoyl(octanoyl) transferase | H+ + Octanoyl-ACP (n-C8:0ACP) => Acyl carrier protein + Octanoate (protein bound) | cytosol | - | - | -
Lipoate synthase | [4Fe-4S] iron-sulfur cluster + 2 S-Adenosyl-L-methionine + H+ + NAD+ + Octanoate (protein bound) => [2Fe-2S] iron-sulfur cluster + 2 5'-Deoxyadenosine + 2 Fe2+ + Lipoate (protein bound) + 2 L-Methionine + NADH | cytosol | - | - | -
Biotin synthase | [2Fe-2S] iron-sulfur cluster + S-Adenosyl-L-methionine + Dethiobiotin => [2Fe-1S] desulfurated iron-sulfur cluster + Biotin + 5'-Deoxyadenosine + H+ + L-Methionine | cytosol | - | - | -
ISC [2Fe-2S] regeneration | [2Fe-1S] desulfurated iron-sulfur cluster + IscS with bound sulfur + IscU scaffold protein => 4 H+ + IscS sulfur acceptor protein + IscU with bound [2Fe-2S] cluster | cytosol | - | WP_091635786.1 and WP_091635895.1 | -
ISC Cysteine desulfuration | L-Cysteine + IscS sulfur acceptor protein => L-Alanine + IscS with bound sulfur | cytosol | - | WP_091635485.1 or WP_091635895.1 | -
Alanine transaminase | L-Alanine + Pyridoxal 5'-phosphate => Pyridoxamine 5'-phosphate + Pyruvate | cytosol | - | WP_091634449.1 | -
Hypothetical enyme | H2O + Pyridoxamine 5'-phosphate => Phosphate + Pyridoxamine | cytosol | 3.1.3.74 | WP_091636735.1 | -
Pyridoxamine 5'-phosphate oxidase | H2O + O2 + Pyridoxamine 5'-phosphate => Hydrogen peroxide + Ammonium + Pyridoxal 5'-phosphate | cytosol | 1.4.3.5 | - | -
D-alanine transaminase | D-Alanine + Pyridoxal 5'-phosphate => Pyridoxamine 5'-phosphate + Pyruvate | cytosol | - | WP_091634449.1 | -
ISC [2Fe-2S] Synthesis II | FADH2 + 2 Fe2+ + 2 IscS with bound sulfur + IscU with bound [2Fe-2S] cluster => FAD + 6 H+ + 2 IscS sulfur acceptor protein + IscU with two bound [2Fe-2S] clusters | cytosol | - | - | -
ISC [4Fe-4S] Reduction | FADH2 + 2 H+ + IscU with two bound [2Fe-2S] clusters => FAD + IscU with bound [4Fe-4S] cluster | cytosol | - | WP_091635786.1 | -
ISC [4Fe-4S] Transfer | 4 H+ + IscU with bound [4Fe-4S] cluster => [4Fe-4S] iron-sulfur cluster + IscU scaffold protein | cytosol | - | - | -
Iron-sulfur cluster damage (peroxide, spontaneous) | 2 [4Fe-4S] iron-sulfur cluster + 2 H+ + Hydrogen peroxide => 2 [3Fe-4S] damaged iron-sulfur cluster + 2 Fe3+ + 2 H2O | cytosol | - | none (spontaneous) | -
Iron-sulfur cluster repair | [3Fe-4S] damaged iron-sulfur cluster + Fe2+ => [4Fe-4S] iron-sulfur cluster | cytosol | - | - | -
5'-deoxyadenosine nuclosidase | 5'-Deoxyadenosine + H2O => 5'-deoxyribose + Adenine | cytosol | - | - | -
NAD diphosphatase | H2O + NAD+ => AMP + 2 H+ + NMN | cytosol | 3.6.1.9 | WP_091634519.1 | -
Nicotinamide-nucleotide adenylyltransferase | ATP + H+ + NMN => NAD+ + Diphosphate | cytosol | 2.7.7.18 | WP_091635123.1 | -
NAD kinase | ATP + NAD+ => ADP + H+ + NADP+ | cytosol | 2.7.1.23 | WP_091634701.1 | -
NAD nucleosidase | H2O + NAD+ => ADPribose + H+ + Nicotinamide | cytosol | 3.5.1.- | - | -
Nicotinamidase | H2O + Nicotinamide => Nicotinate + Ammonium | cytosol | 3.5.1.19 | WP_091632675.1 | -
NADP phosphatase | H2O + NADP+ => NAD+ + Phosphate | cytosol | 3.1.3.- | - | -
NAD synthase (nh3) | ATP + Deamino-NAD+ + Ammonium => AMP + H+ + NAD+ + Diphosphate | cytosol | 6.3.1.5 | WP_091634108.1 | -
Naphthoate synthase | O-Succinylbenzoyl-CoA => CoA + 1,4-Dihydroxy-2-naphthoate | cytosol | 4.1.3.36 | - | -
Octanoate non-lipoylated apo domain ligase | ATP + H+ + Octanoate (n-C8:0) => AMP + Octanoate (protein bound) + Diphosphate | cytosol | - | WP_091634721.1 | -
Pantothenate kinase | ATP + (R)-Pantothenate => D-4'-Phosphopantothenate + ADP + H+ | cytosol | 2.7.1.33 | WP_091635646.1 | -
Phosphopantothenate-cysteine ligase | D-4'-Phosphopantothenate + CTP + L-Cysteine => N-((R)-4-Phosphopantothenoyl)-L-cysteine + CMP + H+ + Diphosphate | cytosol | 6.3.2.5 | WP_091631608.1 | -
Phosphopantothenoylcysteine decarboxylase | N-((R)-4-Phosphopantothenoyl)-L-cysteine + H+ => CO2 + Pantetheine 4'-phosphate | cytosol | 4.1.1.36 | WP_091631608.1 | -
Pantetheine-phosphate adenylyltransferase | ATP + H+ + Pantetheine 4'-phosphate => Dephospho-CoA + Diphosphate | cytosol | 2.7.7.3 | WP_091634965.1 | -
Dephospho-CoA kinase | ATP + Dephospho-CoA => ADP + CoA + H+ | cytosol | 2.7.1.24 | WP_091634763.1 | -
Pyridoxal kinase | ATP + Pyridoxal => ADP + H+ + Pyridoxal 5'-phosphate | cytosol | 2.7.1.35 | - | -
Riboflavin kinase | ATP + Riboflavin => ADP + FMN + H+ | cytosol | 2.7.1.26 | WP_091631861.1 | -
FMN adenylyltransferase | ATP + FMN + H+ => FAD + Diphosphate | cytosol | 2.7.7.2 | WP_091631861.1 | -
FMN reductase | FMN + H+ + NADH => Reduced FMN + NAD+ | cytosol | 1.5.1.42 | WP_091633800.1 or WP_091636423.1 | -
FMN reductase | FMN + H+ + NADPH => Reduced FMN + NADP+ | cytosol | 1.5.1.39 | WP_091636423.1 | -
Pyridoxine 5-phosphate phosphatase | H2O + Pyridoxine 5'-phosphate => Phosphate + Pyridoxine | cytosol | 3.1.3.74 | WP_091634993.1 or WP_091636735.1 | -
Pyridoxine kinase | ATP + Pyridoxine => ADP + H+ + Pyridoxine 5'-phosphate | cytosol | 2.7.1.35 | - | -